A KEGG organism pathway
Organism: Dickeya fangzhongdai DSM 101947 (Prokaryotes > Bacteria > Enterobacteria > Dickeya)
Genes are placed on KEGG's reference pathway by orthology. The organism may not use every step.

Genes:
CVE23_11090: endonuclease III [K10773; EC 3.2.2.-, 4.2.99.18]
CVE23_16635: uracil-DNA glycosylase [K03648; EC 3.2.2.27]
CVE23_05145: A/G-specific adenine glycosylase [K03575; EC 3.2.2.31]
CVE23_00815: DNA-formamidopyrimidine glycosylase [K10563; EC 3.2.2.23, 4.2.99.18]
CVE23_06840: endonuclease VIII [K05522; EC 3.2.2.-, 4.2.99.18]
CVE23_04705: DNA-3-methyladenine glycosylase 2 family protein [K01247; EC 3.2.2.21]
CVE23_19665: hypothetical protein [K13529; EC 3.2.2.21]
CVE23_00250: DNA-3-methyladenine glycosylase I [K01246; EC 3.2.2.20]
CVE23_10855: exodeoxyribonuclease III [K01142; EC 3.1.11.2]
CVE23_09645: deoxyribonuclease IV [K01151; EC 3.1.21.2]
CVE23_22135: DNA polymerase I [K02335; EC 2.7.7.7]
CVE23_03840: single-stranded-DNA-specific exonuclease RecJ [K07462; EC 3.1.-.-]
ligA (CVE23_17835): DNA ligase [K01972; EC 6.5.1.2]
CVE23_22045: NAD-dependent DNA ligase LigB [K01972; EC 6.5.1.2]

The pathway described above: Base excision repair - Dickeya fangzhongdai DSM 101947
KEGG pathway dfn03410
Class: Genetic Information Processing > Replication and repair
